A KEGG organism pathway
Organism: Lutra lutra (Eurasian river otter) (Eukaryotes > Animals > Mammals > Carnivora)
Projected from a reference pathway through KEGG orthologs, so not all of it need apply to this organism.

Interactions and regulation (reference wiring, genes placed by orthology):
- Key: -> activation, -| inhibition, => induced expression, =| repressed expression, --- binding, -+- dissociation, ..> indirect effect, -/- lost interaction, ... state change.
- TNF => VCAM1; SELE; ICAM1
- FASLG -> FAS (binding/association)
- 125079151 [TLR9] -> MYD88
- THOP1 -| KNG1
- IFNG => ICAM1; IDO1/IDO2
- F2RL1 -> 125083151 [GNAQ]
- 125083151 [GNAQ] -> PLCB2 group (PLCB2, PLCB1, PLCB4, PLCB3) (indirect effect)
- PLCB2 group -> PRKCA/PRKCB/PRKCG (indirect effect) via Calcium cation

Genes:
- IDO1 (125092781): LOW QUALITY PROTEIN: indoleamine 2,3-dioxygenase 1-like [K00463; EC 1.13.11.52]
- IDO2 (125092782): indoleamine 2,3-dioxygenase 2-like isoform X1 [K00463; EC 1.13.11.52]
- THOP1 (125086980): thimet oligopeptidase isoform X1 [K01392; EC 3.4.24.15]
- PRKCA (125087644): protein kinase C alpha type isoform X1 [K02677; EC 2.7.11.13]
- TNF (125103142): tumor necrosis factor isoform X1 [K03156]
- KNG1 (125101886): kininogen-2-like isoform X1 [K03898]
- F2RL1 (125100927): coagulation factor II (thrombin) receptor-like 1 [K04234]
- FASLG (125086282): tumor necrosis factor ligand superfamily member 6 [K04389]
- FAS (125084890): tumor necrosis factor receptor superfamily member 6-like [K04390]
- IL1B (125109148): interleukin-1 beta [K04519]
- 125083151: guanine nucleotide-binding protein G(q) subunit alpha [K04634]
- IFNG (125107054): interferon gamma [K04687]
- MYD88 (125106441): myeloid differentiation primary response protein MyD88 [K04729]
- IL6 (125081177): interleukin 6 [K05405]
- IL12A (125099687): interleukin-12 subunit alpha [K05406]
- IL12B (125101014): interleukin-12 subunit beta [K05425]
- IL10 (125086446): interleukin-10 [K05443]
- IL18 (125110334): interleukin 18 [K05482]
- PLCB2 (125105190): 1-phosphatidylinositol 4,5-bisphosphate phosphodiesterase beta-2 isoform X1 [K05858; EC 3.1.4.11]
- PLCB1 (125108695): LOW QUALITY PROTEIN: 1-phosphatidylinositol 4,5-bisphosphate phosphodiesterase beta-1-like [K05858; EC 3.1.4.11]
- PLCB4 (125108926): 1-phosphatidylinositol 4,5-bisphosphate phosphodiesterase beta-4 isoform X1 [K05858; EC 3.1.4.11]
- PLCB3 (125110237): 1-phosphatidylinositol 4,5-bisphosphate phosphodiesterase beta-3 [K05858; EC 3.1.4.11]
- LAMA4 (125101978): laminin, alpha 4 [K06241]
- ICAM1 (125084958): intercellular adhesion molecule 1-like isoform X1 [K06490]
- SELE (125086398): E-selectin-like [K06494]
- VCAM1 (125098555): vascular cell adhesion protein 1 isoform X1 [K06527]
- APOA1 (125079486): apolipoprotein A-I [K08757]
- 125079151: toll-like receptor 9 isoform X1 [K10161]
- NPPA (125098242): natriuretic peptide A [K12334]
- 125090630: hemoglobin subunit alpha [K13822]
- HBA1 (125090631): hemoglobin subunit alpha [K13822]
- 125079547: LOW QUALITY PROTEIN: hemoglobin subunit beta-like [K13823]
- 125079929: hemoglobin subunit beta [K13823]
- 125080027: hemoglobin subunit beta-like [K13823]
- PRKCB (125090366): protein kinase C beta type [K19662; EC 2.7.11.13]
- PRKCG (125089171): protein kinase C gamma type [K19663; EC 2.7.11.13]

This pathway is African trypanosomiasis - Lutra lutra (Eurasian river otter).
KEGG pathway llv05143
Class: Human Diseases > Infectious disease: parasitic
